Organism: Amphritea opalescens. Proteins placed by automatic annotation (unreviewed entries).

Sub-pathway: FAD from FMN
Step 1 of 1: FAD synthase (EC 2.7.7.2); riboflavin kinase (EC 2.7.1.26). Genes: EH243_17695 (A0A430KLJ9)
  FMN + ATP + H(+) = FAD + diphosphate [RHEA:17237]
  riboflavin + ATP = FMN + ADP + H(+) [RHEA:14357]

Pathway: FAD biosynthesis (cofactor biosynthesis) in Amphritea opalescens.
